Protein lipoylation via endogenous pathway in Pseudomonas moorei

Class: Protein modification. Proteins placed by automatic annotation (unreviewed entries).

Sub-pathway: protein N(6)-(lipoyl)lysine from octanoyl-[acyl-carrier-protein]
Step 1 of 2: lipoyl(octanoyl) transferase (EC 2.3.1.181). Genes: lipB (SAMN04490195_4781, A0A1H1I246)
  octanoyl-[ACP] + L-lysyl-[protein] = N(6)-octanoyl-L-lysyl-[protein] + holo-[ACP] + H(+) [RHEA:17665]
Step 2 of 2: lipoyl synthase (EC 2.8.1.8). Genes: lipA (SAMN04490195_3308, A0A1H1GHE2), lipA (SAMN04490195_4780, A0A1H1I234)
  [[Fe-S] cluster scaffold protein carrying a second [4Fe-4S](2+) cluster] + N(6)-octanoyl-L-lysyl-[protein] + 2 oxidized [2Fe-2S]-[ferredoxin] + 2 S-adenosyl-L-methionine + 4 H(+) = [[Fe-S] cluster scaffold protein] + N(6)-[(R)-dihydrolipoyl]-L-lysyl-[protein] + 4 Fe(3+) + 2 hydrogen sulfide + 2 5'-deoxyadenosine + 2 L-methionine + 2 reduced [2Fe-2S]-[ferredoxin] [RHEA:16585]
